5-aminoimidazole ribonucleotide biosynthesis I

Organism: Streptococcus thermophilus CBC-S77
Source: Streptococcus_thermophilus_CBC_S77_PGDB PathoLogic 1.0 (computationally predicted pathway/genome database)

Identifier: PWY-6121
Pathway class: 5-Aminoimidazole Ribonucleotide Biosynthesis
Linked pathways: glycine -> glycine biosynthesis I
Evidence: computational

Reaction steps:
1. 5-phospho-α-D-ribose 1-diphosphate + L-glutamine + H2O => 5-phospho-β-D-ribosylamine + diphosphate + L-glutamate (EC 2.4.2.14; PRPPAMIDOTRANS-RXN)
   enzyme: Amidophosphoribosyltransferase, encoded by purF (NDNNOAAD_01690)
2. 5-phospho-β-D-ribosylamine + ATP + glycine => H+ + ADP + phosphate + N1-(5-phospho-β-D-ribosyl)glycinamide (EC 6.3.4.13; GLYRIBONUCSYN-RXN)
   enzyme: Phosphoribosylamine--glycine ligase, encoded by purD (NDNNOAAD_01326)
3. an N10-formyltetrahydrofolate + N1-(5-phospho-β-D-ribosyl)glycinamide => a tetrahydrofolate + N2-formyl-N1-(5-phospho-β-D-ribosyl)glycinamide + H+ (EC 2.1.2.2; GART-RXN)
   enzyme: Phosphoribosylglycinamide formyltransferase, encoded by purN (NDNNOAAD_01688)
4. ATP + N2-formyl-N1-(5-phospho-β-D-ribosyl)glycinamide + L-glutamine + H2O => H+ + L-glutamate + ADP + phosphate + 2-(formamido)-N1-(5-phospho-β-D-ribosyl)acetamidine (EC 6.3.5.3; FGAMSYN-RXN)
   enzyme: Phosphoribosylformylglycinamidine synthase, encoded by purL (NDNNOAAD_01691)
5. ATP + 2-(formamido)-N1-(5-phospho-β-D-ribosyl)acetamidine => H+ + ADP + phosphate + 5-amino-1-(5-phospho-β-D-ribosyl)imidazole (EC 6.3.3.1; AIRS-RXN)
   enzyme: Phosphoribosylformylglycinamidine cyclo-ligase, encoded by purM (NDNNOAAD_01689)

Genes (5): purF, purD, purN, purL, purM
